Pathway: RNA degradation - Xanthomonas perforans
KEGG pathway xpe03018
Organism: Xanthomonas perforans (Prokaryotes > Bacteria > other Gammaproteobacteria > Xanthomonas)
Projected from a reference pathway through KEGG orthologs, so not all of it need apply to this organism.
Class: Genetic Information Processing > Folding, sorting and degradation

Genes:
- BJD13_14420: RNA pyrophosphohydrolase [K08311; EC 3.6.1.-]
- BJD13_05515: ribonuclease E/G [K08300; EC 3.1.26.12]
- BJD13_19780: ATP-dependent RNA helicase RhlB [K03732; EC 5.6.2.7]
- BJD13_08005: phosphopyruvate hydratase [K01689; EC 4.2.1.11]
- BJD13_03235: polyribonucleotide nucleotidyltransferase [K00962; EC 2.7.7.8]
- BJD13_21085: RNA helicase [K11927; EC 5.6.2.7]
- BJD13_14675: RNA helicase [K11927; EC 5.6.2.7]
- BJD13_08785: ribonuclease R [K12573; EC 3.1.13.1]
- BJD13_02545: ATP-dependent RNA helicase [K05592; EC 5.6.2.7]
- BJD13_23265: ATP-dependent DNA helicase RecQ [K03654; EC 5.6.2.4]
- BJD13_19770: transcription termination factor Rho [K03628]
- BJD13_09025: molecular chaperone DnaK [K04043]
- BJD13_14175: chaperonin GroL [K04077; EC 5.6.1.7]
- BJD13_07925: RNA chaperone Hfq [K03666]
- BJD13_11565: RNA degradosome polyphosphate kinase [K00937; EC 2.7.4.1]
- BJD13_12090: polyphosphate kinase 2 [K22468; EC 2.7.4.34]
- BJD13_07665: polynucleotide adenylyltransferase [K00970; EC 2.7.7.19]
